Cobalamin transport and metabolism - Guyparkeria halophila
KEGG pathway ghl04980
Organism: Guyparkeria halophila (Prokaryotes > Bacteria > other Gammaproteobacteria > Guyparkeria)
The steps and any description are KEGG's general ones. This genome's genes are matched to them by orthology.
Class: Organismal Systems > Digestive system

## Interactions and regulation (reference wiring, genes placed by orthology)
GM160_07565 [MMAB] activates Cob(II)alamin by binding.

## Genes
GM160_07565: cob(I)yrinic acid a,c-diamide adenosyltransferase [K00798; EC 2.5.1.17]
metH (GM160_04715): methionine synthase [K00548; EC 2.1.1.13]
